# Q5JLX3
Organism: Oryza sativa Japonica Group

Ligands in cell-cell communication lists:
1. Os01g0860500: listed by PlantPhoneDB; from orthologs
2. Os03g0151800: listed by PlantPhoneDB; from orthologs
3. Os03g0610650 (Serpin-ZXA): listed by PlantPhoneDB; from orthologs
4. Os03g0610800 (Serpin-ZXB): listed by PlantPhoneDB; from orthologs
5. Os04g0560400 (Putative alpha-L-fucosidase 1): listed by PlantPhoneDB; from orthologs
6. Os05g0517500: listed by PlantPhoneDB; from orthologs
7. Os05g0539400 (Beta-galactosidase 8): listed by PlantPhoneDB; from orthologs
8. Os07g0679300: listed by PlantPhoneDB; from orthologs
9. Os10g0493600 (Alpha-galactosidase): listed by PlantPhoneDB; from orthologs
10. Q84ZH2: listed by PlantPhoneDB; from orthologs
11. Q9FWV8: listed by PlantPhoneDB; from orthologs